A KEGG organism pathway
Organism: Reinekea forsetii (Prokaryotes > Bacteria > other Gammaproteobacteria > Reinekea)
Projected from a reference pathway through KEGG orthologs, so not all of it need apply to this organism.

Reaction sequence 1 (genes listed for only part of it):
1) D-Glyceraldehyde 3-phosphate + Pyruvate <=> 1-Deoxy-D-xylulose 5-phosphate. Pyruvate + D-Glyceraldehyde 3-phosphate <=> 1-Deoxy-D-xylulose 5-phosphate + CO2 (R05636, EC 2.2.1.7). Catalysed by 1-deoxy-D-xylulose-5-phosphate synthase: REIFOR_02813.
2) 1-Deoxy-D-xylulose 5-phosphate => 2-C-Methyl-D-erythritol 4-phosphate. 2-C-Methyl-D-erythritol 4-phosphate + NADP+ <=> 1-Deoxy-D-xylulose 5-phosphate + NADPH + H+ (R05688, EC 1.1.1.267). Catalysed by 1-deoxy-D-xylulose-5-phosphate reductoisomerase: REIFOR_00941.
3) 2-C-Methyl-D-erythritol 4-phosphate => 4-(Cytidine 5'-diphospho)-2-C-methyl-D-erythritol. 2-C-Methyl-D-erythritol 4-phosphate + CTP <=> 4-(Cytidine 5'-diphospho)-2-C-methyl-D-erythritol + Diphosphate (R05633, EC 2.7.7.60). Catalysed by 2-C-methyl-D-erythritol 4-phosphate cytidylyltransferase: REIFOR_00957.
4) 4-(Cytidine 5'-diphospho)-2-C-methyl-D-erythritol => 2-Phospho-4-(cytidine 5'-diphospho)-2-C-methyl-D-erythritol. 4-(Cytidine 5'-diphospho)-2-C-methyl-D-erythritol + ATP <=> 2-Phospho-4-(cytidine 5'-diphospho)-2-C-methyl-D-erythritol + ADP (R05634, EC 2.7.1.148). Catalysed by 4-diphosphocytidyl-2-C-methyl-D-erythritol kinase: REIFOR_01372.
5) 2-Phospho-4-(cytidine 5'-diphospho)-2-C-methyl-D-erythritol => 2-C-Methyl-D-erythritol 2,4-cyclodiphosphate. 2-Phospho-4-(cytidine 5'-diphospho)-2-C-methyl-D-erythritol <=> 2-C-Methyl-D-erythritol 2,4-cyclodiphosphate + CMP (R05637, EC 4.6.1.12). Catalysed by 2-C-methyl-D-erythritol 2,4-cyclodiphosphate synthase: REIFOR_00958.
6) 2-C-Methyl-D-erythritol 2,4-cyclodiphosphate => 1-Hydroxy-2-methyl-2-butenyl 4-diphosphate. 2-C-Methyl-D-erythritol 2,4-cyclodiphosphate + 2 Reduced ferredoxin <=> 1-Hydroxy-2-methyl-2-butenyl 4-diphosphate + H2O + 2 Oxidized ferredoxin (R08689, EC 1.17.7.1). Catalysed by (E)-4-hydroxy-3-methylbut-2-enyl-diphosphate synthase: ispG (REIFOR_02048). Alternatively: 1-Hydroxy-2-methyl-2-butenyl 4-diphosphate + H2O + Oxidized flavodoxin <=> 2-C-Methyl-D-erythritol 2,4-cyclodiphosphate + Reduced flavodoxin (R10859, EC 1.17.7.3). Catalysed by (E)-4-hydroxy-3-methylbut-2-enyl-diphosphate synthase: ispG.
7) 1-Hydroxy-2-methyl-2-butenyl 4-diphosphate => Isopentenyl diphosphate. 1-Hydroxy-2-methyl-2-butenyl 4-diphosphate + 2 Reduced ferredoxin + 2 H+ <=> Isopentenyl diphosphate + 2 Oxidized ferredoxin + H2O (R05884, EC 1.17.7.4). Catalysed by 4-hydroxy-3-methylbut-2-en-1-yl diphosphate reductase: ispH (REIFOR_00412).
8) Isopentenyl diphosphate <=> Dimethylallyl diphosphate. Reaction R01123. No gene is listed for this step.

Reaction sequence 2:
1) Dimethylallyl diphosphate + Isopentenyl diphosphate => Geranyl diphosphate. Dimethylallyl diphosphate + Isopentenyl diphosphate <=> Diphosphate + Geranyl diphosphate (R01658, EC 2.5.1.1). Catalysed by geranylgeranyl diphosphate synthase, type II: ispA (REIFOR_02807).
2) Geranyl diphosphate + Isopentenyl diphosphate => trans,trans-Farnesyl diphosphate. Geranyl diphosphate + Isopentenyl diphosphate <=> Diphosphate + trans,trans-Farnesyl diphosphate (R02003, EC 2.5.1.10). Catalysed by geranylgeranyl diphosphate synthase, type II: ispA.
3) trans,trans-Farnesyl diphosphate + Isopentenyl diphosphate => Geranylgeranyl diphosphate. trans,trans-Farnesyl diphosphate + Isopentenyl diphosphate <=> Diphosphate + Geranylgeranyl diphosphate (R02061, EC 2.5.1.29). Catalysed by geranylgeranyl diphosphate synthase, type II: ispA.

Further reactions:
  Acetyl-CoA <=> Acetoacetyl-CoA. 2 Acetyl-CoA <=> CoA + Acetoacetyl-CoA (R00238, EC 2.3.1.9). Catalysed by acetyl-CoA C-acetyltransferase: REIFOR_01502.
  Acetoacetyl-CoA + Acetyl-CoA => (S)-3-Hydroxy-3-methylglutaryl-CoA. (S)-3-Hydroxy-3-methylglutaryl-CoA + CoA <=> Acetyl-CoA + H2O + Acetoacetyl-CoA (R01978, EC 2.3.3.10). Catalysed by hydroxymethylglutaryl-CoA synthase: REIFOR_01138.
  trans-Anhydromevalonate 5-phosphate => Isopentenyl phosphate. trans-Anhydromevalonate 5-phosphate <=> Isopentenyl phosphate + CO2 (R12895, EC 4.1.1.126). Catalysed by flavin prenyltransferase: REIFOR_00442.
  1-Hydroxy-2-methyl-2-butenyl 4-diphosphate => Dimethylallyl diphosphate. Dimethylallyl diphosphate + 2 Oxidized ferredoxin + H2O <=> 1-Hydroxy-2-methyl-2-butenyl 4-diphosphate + 2 Reduced ferredoxin + 2 H+ (R08210, EC 1.17.7.4). Catalysed by 4-hydroxy-3-methylbut-2-en-1-yl diphosphate reductase: ispH.
  trans,trans-Farnesyl diphosphate => di-trans,poly-cis-Undecaprenyl diphosphate. trans,trans-Farnesyl diphosphate + 8 Isopentenyl diphosphate <=> di-trans,poly-cis-Undecaprenyl diphosphate + 8 Diphosphate (R06447, EC 2.5.1.31). Catalysed by undecaprenyl diphosphate synthase: REIFOR_00939.
  trans,trans-Farnesyl diphosphate => all-trans-Octaprenyl diphosphate. trans,trans-Farnesyl diphosphate + 5 Isopentenyl diphosphate <=> all-trans-Octaprenyl diphosphate + 5 Diphosphate (R09248, EC 2.5.1.90). Catalysed by octaprenyl-diphosphate synthase: REIFOR_02418.

Compounds on the reference map, across all species:
Pyruvate; Acetyl-CoA; D-Glyceraldehyde 3-phosphate; Isopentenyl diphosphate; Dimethylallyl diphosphate; Acetoacetyl-CoA; Geranyl diphosphate; Geranylgeranyl diphosphate; (S)-3-Hydroxy-3-methylglutaryl-CoA; (R)-Mevalonate; trans,trans-Farnesyl diphosphate; (R)-5-Phosphomevalonate; (2E,6E)-Farnesol; (R)-5-Diphosphomevalonate; all-trans-Hexaprenyl diphosphate; cis-1,4-Polyisoprene; 2-trans,6-trans-Farnesal; all-trans-Nonaprenyl diphosphate; all-trans-Octaprenyl diphosphate; all-trans-Heptaprenyl diphosphate; Protein C-terminal S-farnesyl-L-cysteine; di-trans,poly-cis-Undecaprenyl diphosphate; Protein C-terminal S-farnesyl-L-cysteine methyl ester; Phytyl diphosphate; ditrans,polycis-Polyprenyl diphosphate; Polyprenol; 2-C-Methyl-D-erythritol 4-phosphate; 4-(Cytidine 5'-diphospho)-2-C-methyl-D-erythritol; 2-Phospho-4-(cytidine 5'-diphospho)-2-C-methyl-D-erythritol; 1-Deoxy-D-xylulose 5-phosphate; 2-C-Methyl-D-erythritol 2,4-cyclodiphosphate; 1-Hydroxy-2-methyl-2-butenyl 4-diphosphate; Isoprene; 2-cis,6-trans-Farnesyl diphosphate; all-trans-Decaprenyl diphosphate; trans,octacis-Decaprenyl diphosphate; Farnesylcysteine; 2-cis,6-cis-Farnesyl diphosphate; tritrans,heptacis-Undecaprenyl diphosphate; trans,polycis-Polyprenyl diphosphate; S-Farnesyl protein; trans,trans-Farnesyl phosphate; Isopentenyl phosphate; (R)-Mevalonate 3-phosphate; (R)-Mevalonate 3,5-bisphosphate; trans-Anhydromevalonate 5-phosphate

Name of this pathway: Terpenoid backbone biosynthesis - Reinekea forsetii
KEGG pathway rfo00900
Class: Metabolism > Metabolism of terpenoids and polyketides

Terpenoids, also known as isoprenoids, are a large class of natural products consisting of isoprene (C5) units. There are two biosynthetic pathways, the mevalonate pathway and the non-mevalonate pathway or the MEP/DOXP pathway, for the terpenoid building blocks: isopentenyl diphosphate (IPP) and dimethylallyl diphosphate (DMAPP). The action of prenyltransferases then generates higher-order building blocks: geranyl diphosphate (GPP), farsenyl diphosphate (FPP), and geranylgeranyl diphosphate (GGPP), which are the precursors of monoterpenoids (C10), sesquiterpenoids (C15), and diterpenoids (C20), respectively. Condensation of these building blocks gives rise to the precursors of sterols (C30) and carotenoids (C40). The MEP/DOXP pathway is absent in higher animals and fungi, but in green plants the MEP/DOXP and mevalonate pathways co-exist in separate cellular compartments. The MEP/DOXP pathway, operating in the plastids, is responsible for the formation of essential oil monoterpenes and linalyl acetate, some sesquiterpenes, diterpenes, and carotenoids and phytol. The mevalonate pathway, operating in the cytosol, gives rise to triterpenes, sterols, and most sesquiterpenes.

Related pathways:
  Glycolysis / Gluconeogenesis; Ubiquinone and other terpenoid-quinone biosynthesis; Cysteine and methionine metabolism
